Organism: Bos taurus
Source: TargetScanHuman 8.0
Method: default predictions from seed matches in 3' UTRs; a lower score predicts stronger repression; sites lie in this species' sequence aligned to the human 3' UTR, and genes are matched by the human symbol

Cumulative weighted context++ score -0.4 or lower (85):
AKIRIN1 AL355390.1 ARB2A ARRDC4 BEND4 BLOC1S5 BLTP1 C16orf52 C2CD2 C7orf76 CA10 CABLES2 CASC3 CCDC149 CCDC71 CDIP1 CYP39A1 DCUN1D4 DHRS11 DIRAS1 ELOVL6 FBLN2 FBXO33 G6PC3 GLTP
GORASP1 GPAM H3-3B HIPK2 ISL1 KCNK10 LBH LOC505773 MEGF11 MIPOL1 MOB1B MOSPD3 MTDH NEUROD6 NHS NIP7 NOVA1 NREP ONECUT2 ORC5 PAIP2 PAIP2B PDIA5 PHB1 PHF6
PITHD1 PLK2 PLXNC1 POGZ PPP1CC PPP4C PRKAA2 PRKD1 RAB20 RAB24 RET RNF38 SAMD10 SH3BGRL2 SNX12 SP1 SPG21 SRPK2 STK32A SZRD1 TCEANC2 THAP11 TMEM167A TMSB10 TMX1
TYW1 UBE2E2 UBE2N VANGL1 WEE1 YPEL3 YWHAB ZBTB37 ZNF385D ZNRD2

Score from -0.4 to -0.2 (319):
WNK1, FBXW7, JAG1, C20orf194, PALS2, MVB12B, ELOVL4, NABP1, KLHDC8A, DLGAP3, MYOCD, PIP4K2A, SPTBN1, ZNF24, NR2F2, LETMD1, MCF2L, SNAI1, F3, TCIM, ZKSCAN2, RIPOR2, SLC39A11, GCC1, GNA13,
GATA6, PLAGL1, PRR3, SRGAP2, TM4SF1, AGFG1, MAP2K7, EML1, TXNIP, RYBP, MMD, ABHD17B, HOXA13, ADGRA3, AMMECR1L, TAF4, MATN3, OSBPL10, ZNF462, FLRT3, CSF1, MIEF1, ST6GALNAC3, MBLAC2, TMTC2,
PPIF, FUBP3, TRIM23, CDK2AP2, EGR3, SP2, RND3, NR2F6, STRN4, ELL2, NUS1, LRATD2, ZNF385A, GRIK3, MSANTD3-TMEFF1, RNF144A, SALL4, CACNA2D3, NFE2L2, DFFA, UGCG, KBTBD8, GPD2, KDM3A, DCX,
SLC26A11, CLP1, LIMK1, SHOC2, RFFL, MDM4, CCDC92, NRARP, SETD7, HOXB8, HOXA5, UBE2W, TMEM123, STAC, CHRM2, CSDC2, XPR1, PDE3A, TMEM229A, ATP5MC3, UGT8, TMEFF1, RNF125, POM121C, TMEM25,
CITED2, SOX7, PDE7B, PDP1, UNKL, WASHC4, TMEM170A, GABRA6, VPS4B, SORL1, TMEM132E, ZEB1, BGN, PLEKHH2, RAB3D, RNF223, CCDC50, NLN, DTX4, FAM133B, TBC1D9B, FAM184A, KBTBD11, MARCHF8, BTG2,
HAO1, CABP1, MIER2, SURF4, SMAD9, PPARG, EEIG1, ARHGEF11, NALF1, NRP2, OTX2, DROSHA, STAT1, FOXQ1, PKIA, KCNAB1, ZFP36L1, BEX3, DUSP5, GGA2, PCM1, ZBTB39, CYRIB, GRM5, GRB2,
HLX, HIC1, TGFBR1, UBR5, NT5C1A, SAMD12, KCNJ6, LIN28A, APLN, SLC35F1, PDHX, GSPT1, LDLRAD3, ALDH4A1, DCAF7, EPB41L4A, NEUROD4, MARCKS, SNX18, MAPK14, ZBTB34, CSRP2, BMPR2, AK4, IRS1,
FBXL20, NBEAL1, AK2, STIM2, WBP1L, ARPP21, SYT1, COL11A2, EYA4, AFF4, UNC13C, LASP1, SMIM14, SOCS6, C10orf137, SLC35F3, GNS, AGFG2, SEC22A, CBFB, ATP8A1, SEC24A, HSPD1, CA7, EFR3A,
FAM193B, PAX9, MSL1, DDX6, MPPED2, MUC19, NALF2, SGPP1, ABCB9, JCHAIN, LIN7C, PNRC2, SELENOI, RELN, TFAM, ABTB1, BAZ2B, GPRIN2, ABCA12, CTDSP2, LEP, C7orf60, GOLM1, TTC39A, XKRX,
KCNK2, MGAT1, KCND3, RASGEF1B, PEG10, CORO1C, GPR61, KPNA5, RAI14, CDH24, KCNA4, MLLT10, GAB1, GALNT3, TLNRD1, THOC1, SNAP25, SHE, DCP1A, COMMD3-BMI1, FNDC4, CDK18, MTSS2, SGMS1, OSER1,
NXT2, KDM7A, SUCLG2, FAM78A, NIPAL4, GPR135, E2F7, GRIA1, SH2D3C, SMURF2, PTPN5, YPEL2, VEGFC, POGLUT1, TFEB, C28H1orf198, GALNT7, FAM222B, RAP1B, GREM1, RETREG3, INSM1, HAND2, C6orf223, KLF4,
RBPMS2, SP4, DCUN1D1, CBX5, NGFR, C19orf81, RNGTT, VAV3, CCT3, VCL, ST14, ZNF652, PDLIM2, TRPV3, BCORL1, KIAA1432, PKIB, LRRFIP1, MDFI, SMARCA2, ZNF618, MSN, LYSMD3, SLC25A53, SET,
BMI1, NRIP2, PPFIA2, SMAP1, GCNT2, FBRSL1, VWC2L, RAD51L3-RFFL, PTPRB, ARHGAP12, NDST1, CCDC28B, SAYSD1, NAA15, TNPO1, CASP8, MAN1A1, EN1, DVL2

Score weaker than -0.2, or not scored (712):
ZNF280C CPEB4 NAV2 GFPT2 TXLNG SLC39A13 ECE1 SZT2 CDR2L BAHD1 NCOA7 RASD2 VASH2 ZNF704 SPRY2 APPBP2 ARID1B ARFGAP2 SPOPL PTGR3 CBFA2T3 CLPP ILDR2 NCAN ADCY3
HECTD1 RPN1 AFF3 COL5A1 BRSK1 AMER2 SLC16A10 UBR1 LMTK2 PTGFRN RALGAPA2 WNK3 TERF2 ADAMTSL1 ITPKC RIMS3 NAIF1 EFNA2 CCDC88A TMBIM6 TNRC18 JMJD1C CD34 RASSF4 TMEM178B
EBF4 CCNJ CXADR GREB1L LSM12 MAN2A1 PRCP SLC25A25 IPMK MIER3 PCGF3 SOS1 RBM12B RAB3IP CCNK SBNO1 EYA1 FURIN SFRP1 DDI2 RAB4A FAM177A1 LRRC10B PELI3 KLHL31
ARID4B SATB2 FLNB HIPK3 GLRA2 C3H1orf52 ARF3 GPRIN3 SERTAD2 ALDH6A1 STK40 ADAMTS5 ARHGAP21 MED1 SSBP3 DPY19L3 AC007375.1 MEPCE WNT3A TAOK1 C17orf85 THAP1 EHD3 SLC9A7 FRMD4A
MAP3K2 ALG9 TRAPPC8 SASH1 CTDSPL DTX1 AGPAT3 RNPEPL1 ZNF516 PGM2L1 SEMA6A CAPZA1 OAF SRCIN1 DAZAP2 RUFY3 FAM133A CNOT6 C17orf70 C15orf61 REPS1 FOSL2 SHANK3 MED14 TACC1
ERMP1 LIN28B SUZ12 TAF5L MYT1 LOX STK35 ZBTB3 KMT2A KIF3A CREB1 KCNA6 C16orf70 MTMR12 KMT2C PLPP3 RXRA DTNA ABHD5 TLX1 EN2 TOP1 LMBR1L LONRF2 LCOR
PALM2AKAP2 C7orf41 BAK1 MED13L EBF3 ARID3A RPS6KL1 ZNF784 PTPRT C1orf21 C15orf27 WSB1 EFNB2 ANO6 EPB41L1 KCTD16 PLCL2 UBE2E3 SCN1A TMEM120B JADE2 MYBL1 DNAJC13 RNF141 CASC10
GRIN2B SFPQ LMNB1 KCNN3 CSRNP1 KCNJ3 FOXB1 PLEKHA3 TTBK2 COL27A1 CLSTN2 PDS5B MED12L DCAF17 PTGER3 IPO7 ZFHX4 ZNF664 AGO3 KPNA3 UNC80 DYNLL2 GUCY1A2 BICC1 MEIS2
GATAD2A BDP1 NAA50 KITLG E2F6 CCDC6 PDE8B STK24 SRSF1 HEG1 SREK1 CYB561D1 HIVEP3 SMAD5 DCP2 NFIB NPTX2 PIK3CA NF1 HAPLN1 HCN4 FRYL GAN SPATA18 ZC3H12C
BHLHE41 MICU3 CACNG2 ZNRF1 SLC30A7 RORA SYDE1 TBC1D25 NR5A2 ZBTB42 THRB SFMBT2 ACVR2A HNRNPF MARCHF5 EHF IKZF5 NAV3 NEDD4 ABCA1 LZTS3 PCDH1 WDR7 PDK1 BBX
CEP135 PLAGL2 KCNMB4 CCDC120 UBE2D1 OPHN1 FKBP14 HGF USP46 FOXP2 KIAA0232 RSBN1 MET CHST1 ELFN2 SOWAHA GABBR2 C10orf54 PPM1E PLXND1 TIAL1 TEAD1 KIF5B FGF14 SUCO
PAWR ABCB11 NPAS3 STOX2 NR1D2 ITSN2 JOSD1 CSE1L LPPR5 AGO2 DRP2 HOXC6 INSR RORB SLC6A6 THAP2 CDC73 PPP2R1B TRIP4 NCS1 TET1 NDUFS4 SMPD3 MBD5 SLK
MDN1 DLL4 PHLPP2 TTC28 NRXN1 GDI2 SHISA6 TAS2R5 ABL2 SLC8A1 BEND3 PPARGC1A PRDM16 IKZF1 MTMR4 RPL36A-HNRNPH2 FOXO4 PLCE1 SMAD2 CNN3 ARFGEF1 PAPPA IL6ST MBTD1 SIX1
FAM222A TUB GABRB1 ZNF608 AMD1 SEMA6D MFHAS1 TMED5 TANC2 SLC38A4 RAD54L2 SLC10A7 GJD2 AXIN1 ATXN3 SIPA1L3 ID3 ADCY6 EPHB2 B4GALNT1 SCAI TMEM248 SMIM17 KIAA1549L SNX33
NEO1 FAXC RLIM PPIG TMCC1 BZW1 IGSF3 ZFP36L2 ZCCHC24 SLC6A1 MGAT4B PLEKHM1 ZNF827 MAFG PTGDR PTCHD1 SLITRK3 RCOR3 PLAA ZNF638 GDF11 CADPS2 WIPF2 SPRY3 FAM53C
TFDP2 TMEM189-UBE2V1 MAPK10 LHX1 GFPT1 MKNK2 UST FADS1 LDLR PHF20 SH3PXD2A SS18L1 ATP2B1 CDYL2 GAREM1 TRIM67 KPNB1 RAB11FIP1 NPEPPS MANEAL PMF1-BGLAP SLC25A16 COLGALT2 ARX SOX11
CACNA1A SLC24A4 ATXN10 NETO1 TSC1 CTDSPL2 MAPK6 IFFO2 PGP RAPGEF2 ADGRG6 STEAP3 UBE2F NPR1 ARMC8 NEURL4 LARP4 CKAP4 UBE2K PLEKHH1 PURA APBA2 CCNG1 RNF146 HSP90AA1
MN1 RUNX1 PAK2 FHL5 POU2F1 ZC3H12B FOXP4 PTCHD4 TBC1D22B RPS6KA5 ATL3 PTPN4 GSK3B FCHSD1 CPNE2 SRP72 PNISR ARL8B SFXN2 HMGB3 MSTN P2RY2 PHC2 UPF1 METTL21A
NCAM1 NEURL1B EPB41L2 DDHD1 RARA DLK1 MFSD2A SLC7A14 DGKE SV2A OTULIN NEK6 TNIK TRAF3 ZKSCAN8 TEX261 BCL3 FEM1B RBBP6 UBXN7 TAL1 SS18 PPME1 CAMK1D KIRREL1
PDE10A KIAA1199 VGLL3 MDGA1 CDC6 SLC22A23 RPS6KB1 HYCC1 CCDC85C GDF6 NFIA SEMA7A TSTD2 CLCN5 KCMF1 TOMM22 EDEM3 SPTY2D1 TMEM170B CNOT7 SCD TOM1L2 DAB2IP SLC6A20 FAM13A
PLAG1 DEPDC1B BRPF3 PRELID2 PCDH9 NSD1 TCF4 RAP1A PELI2 CPEB3 WDFY2 ANK2 USP49 REEP2 SRSF9 USP42 SERBP1 CAND1 HBEGF FOXN3 CREBRF SOCS5 ZBTB20 PRICKLE1 HYCC2
N4BP1 C11orf87 DNAJB1 SLC39A10 LIN7A CRTC1 PPP4R2 RREB1 PARD6B FZD3 DPYSL5 ALDH1L2 MAP3K4 NIPBL MAPK8IP3 FBLN5 PRR12 PDE1B ADORA2B HUNK NRK MAPKAPK3 ZNF236 PGAP1 FOSB
CNNM2 PDGFRA DOT1L ITGA8 POU3F3 BACE1 STON2 VCAN CDS1 MCOLN2 C11orf84 SMG1 TLK2 TMEM151B ADAM10 RESF1 SYT7 STAG1 E2F3 RBP2 EIF2B3 LANCL3 PLPPR1 DOCK11 SCN3B
STK38L AP5M1 GCC2 INO80D POU2F3 GAD1 CNOT1 FIGN SLC16A1 BRWD3 TACR2 ROR1 HDAC4 ADCY2 ITGA5 DCC EPB41 SRL SIRT1 PANK1 NEBL DNAJC3 COL21A1 NXF1 ZNF800
ZFHX3 STAB2 PEAK1 B3GNT7 RPGRIP1L RSBN1L CCAR2 UBE2V1 PER2 SYNDIG1 CNR1 EIF2S2 PLA2G15 REPS2 DMBX1 ACVR1C ZNF275 HOXA10 STIMATE GXYLT1 NPTX1 PAX6 ZZZ3 ASAP1 RFX3
DENND11 HIP1 STK39 ARID2 POFUT1 NFATC1 GSPT2 DCBLD2 SYNRG PSME3IP1 CPD FDX1 TTC9 TOX4 UAP1 PTBP2 MPP2 UBN2 ADAM19 AFAP1 SEC61A1 PFKM ADAMTS10 LONRF1 LIFR
ENAH SLC7A11 DKK2 APLNR PITPNM2 COL26A1 TGFBR3 WDR91 MBOAT2 ERP44 QKI FXR2 SFMBT1 SPATA2 MAGI3 ZHX1 BMP2K CDH11 DUSP13B RASA2 CDON LSAMP SSH1 ADGRD1 ARHGEF37
RGS17 ATP11B CADM1 DLG2 MED13 FUBP1 PTPN9 IKZF2 PRPF19 PIK3C2A KAT7 SLIT2 ZMAT3 GRAMD2A ITGA2 FRMPD3 PEDS1 SHH MOB3B IRS4 PDPK1 KLF3 CCM2 WNT8B PIK3R1
IGF1 DDB1 WDR13 KSR1 CLCN3 CDH5 MSI2 SAR1A LYPD3 TIGD2 TADA1 MYH10

microRNA family: miR-128 (seed CACAGUG)
Members: bta-miR-128 UCACAGUGAACCGGUCUCUUU
